Chondroitin sulfate biosynthesis in Ciconia maguari

Class: Glycan metabolism. Proteins placed by automatic annotation (unreviewed entries).

Member: protein xylosyltransferase (EC 2.4.2.26). Genes: Xylt2 (CICMAG_R10228, A0A7L0A9A9), Xylt1 (CICMAG_R07290, A0A7L0AWK6)
  L-seryl-[protein] + UDP-alpha-D-xylose = 3-O-(beta-D-xylosyl)-L-seryl-[protein] + UDP + H(+) [RHEA:50192]
